Peptidyl-diphthamide biosynthesis in Methanobrevibacter filiformis

Class: Protein modification. Proteins placed by automatic annotation (unreviewed entries).

Member: diphthine synthase (EC 2.1.1.98). Genes: dphB (MBFIL_13250, A0A166A9U3)
  2-[(3S)-amino-3-carboxypropyl]-L-histidyl-[translation elongation factor 2] + 3 S-adenosyl-L-methionine = diphthine-[translation elongation factor 2] + 3 S-adenosyl-L-homocysteine + 3 H(+) [RHEA:36415]
Member: 2-(3-amino-3-carboxypropyl)histidine synthase (EC 2.5.1.108). Genes: MBFIL_14750 (A0A165ZZZ5)
  L-histidyl-[translation elongation factor 2] + S-adenosyl-L-methionine = 2-[(3S)-amino-3-carboxypropyl]-L-histidyl-[translation elongation factor 2] + S-methyl-5'-thioadenosine + H(+) [RHEA:36783]
